# Other types of O-glycan biosynthesis - Mycobacterium kansasii ATCC 12478
KEGG pathway mkn00514
Organism: Mycobacterium kansasii ATCC 12478 (Prokaryotes > Bacteria > Actinomycetota > Mycobacterium)
Derived from the reference map by orthology, which does not show that the pathway is active here.
Only part of this genome's gene assignments is listed here.
Class: Metabolism > Glycan biosynthesis and metabolism

O-linked glycosylation is the attachment of monosaccharides to the hydroxyl groups of amino acids, mostly serine and threonine, and is found in eukaryotes, archaea and bacteria. O-glycans exhibit diverse types of modifications where the innermost monosaccharide is N-acetylgalactosamine (map00512), mannose in mammals (map00515), and others (this map) including N-acetylglucosamine, fucose, glucose, galactose, mannose in yeast and arabinose in plants.

Reactions:
  Dolichyl phosphate D-mannose + [Protein]-L-serine <=> Dolichyl phosphate + G13027 (R07620, EC 2.4.1.109). Catalysed by dolichyl-phosphate-mannose-protein mannosyltransferase: MKAN_08620.
